Clusters of the STRING functional association network
Organism: Anaerostipes hadrus

Mixed, incl. Helix_turn_helix gluconate operon transcriptional repressor, and ABC transporter-like, ATP-binding domain: CUO50554.1, CUO50590.1, CUO50623.1, lptB, mngR
Mixed, incl. ABC transporter, CbiO/EcfA subunit, and tRNA pseudouridine synthase: pdaA_1, CUO04971.1, ecfA2_1, fbpC_2, bioY, CUO13893.1, truA_2, ecfT, ecfA2_2, ecfA1_2, hmpT, CUO20196.1, CUO20636.1
ABC transporter, CbiO/EcfA subunit, and ECF-type riboflavin transporter, S component: bioY, ecfT, ecfA2_2, ecfA1_2, hmpT
ABC transporter, and ATP-dependent activity, acting on RNA: pdaA_1, CUO04971.1, ecfA2_1, fbpC_2, CUO20636.1
Mixed, incl. P-type ATPase, subfamily IB, and HTH ArsR-type DNA-binding domain: fur, mntR, copZ, CUN36678.1, CUN36701.1, feoB_1, feoA, CUN36779.1, CUN36801.1, CUN36826.1, CUN36853.1, CUN36933.1, CUN36959.1, penA_1, ramA, CUN37632.1, cadA_1, ziaR_1, rebM_2, CUN49394.1, CUN70630.1, ziaR_2, cadA_2, CUN70752.1, CUN70796.1, arsR, arsC, CUN71029.1, prsA, CUO34619.1, CUO34656.1, cynR, msrR_2, CUO34768.1, copA_1, feoB_2, copA_2, csoR, sdpI, czrA
Mostly uncharacterized, incl. This entry represents the core domain of the ferrous iron (Fe2+) transport protein FeoA found in bacteria. This domain also occurs at the C-terminus in related proteins. The transporter Feo is composed of three proteins: FeoA a small, soluble ..., and Metal ion homeostasis: fur, mntR, copZ, CUN36678.1, CUN36701.1, feoB_1, feoA, CUN36779.1, CUN36801.1, CUN36826.1, CUN36853.1, CUN36933.1, CUN36959.1, penA_1, ramA, CUN37632.1, rebM_2, CUN49394.1, prsA, CUO34619.1, CUO34656.1, cynR, msrR_2, CUO34768.1, copA_1, feoB_2
Mixed, incl. This entry represents the core domain of the ferrous iron (Fe2+) transport protein FeoA found in bacteria. This domain also occurs at the C-terminus in related proteins. The transporter Feo is composed of three proteins: FeoA a small, soluble ..., and Metal ion homeostasis: fur, mntR, copZ, CUN36678.1, CUN36701.1, feoB_1, feoA, CUN36779.1, CUN36801.1, CUN36826.1, CUN36853.1, CUN37632.1, feoB_2
This entry represents the core domain of the ferrous iron (Fe2+) transport protein FeoA found in bacteria. This domain also occurs at the C-terminus in related proteins. The transporter Feo is composed of three proteins: FeoA a small, soluble ..., and Metal ion homeostasis: fur, mntR, feoB_1, feoA, CUN36779.1, feoB_2
Proton-transporting ATP synthase complex: atpC_1, atpD_1, atpG_1, atpA_1, atpH_1, atpF_1, atpB_1, atpC_2, atpD_2, atpG_2, atpA_2, atpH_2, atpF_2, atpB_2
Mixed, incl. Peptidyl-prolyl cis-trans isomerase, PpiC-type, and SpoU rRNA Methylase family: prsA, CUO34619.1, CUO34656.1, cynR, msrR_2, CUO34768.1, copA_1
Proton-transporting ATP synthase complex, catalytic core F(1), and CF(0): atpG_1, atpC_2, atpD_2, atpA_2, atpF_2, atpB_2
Mixed, incl. P-type ATPase, subfamily IB, and HTH ArsR-type DNA-binding domain: cadA_1, ziaR_1, CUN70630.1, ziaR_2, cadA_2, CUN70752.1, CUN70796.1, arsR, arsC, CUN71029.1, copA_2, csoR
Mixed, incl. HTH ArsR-type DNA-binding domain, and Blockage of phagosome acidification: ziaR_2, cadA_2, CUN70752.1, CUN70796.1, arsR, arsC
Mixed, incl. Oxidoreductase activity, acting on iron-sulfur proteins as donors, and Protein maturation: CUN40002.1, CUN40034.1, mepA_1, CUN40109.1, hcp_1, cstA, hypE_1, rbr1, dfx, CUN42976.1, CUN43021.1, CUN43054.1, CUN44220.1, CUN44268.1, coaA, CUN44353.1, CUN44391.1, CUN44436.1, glnB, amt_1, amt_2, CUN61302.1, CUN73435.1, nifH1_1, nifD_1, CUN87475.1, hypF, CUN87578.1, hypD, hypE_2, nifH1_2, CUN87786.1, nifD_2, calB, CUN87923.1, ygfU, putP, fprA1, CUO18479.1, CUO40779.1
Mixed, incl. Oxidoreductase activity, acting on iron-sulfur proteins as donors, and Protein maturation: cstA, hypE_1, CUN44220.1, CUN44268.1, coaA, CUN44353.1, CUN44391.1, CUN44436.1, glnB, amt_1, amt_2, CUN61302.1, CUN73435.1, nifH1_1, nifD_1, CUN87475.1, hypF, CUN87578.1, hypD, hypE_2, nifH1_2, CUN87786.1, nifD_2, calB, CUN87923.1, ygfU, putP, CUO18479.1
Mixed, incl. Oxidoreductase activity, acting on iron-sulfur proteins as donors, and ATPase complex: cstA, hypE_1, nifH1_1, nifD_1, CUN87475.1, hypF, CUN87578.1, hypD, hypE_2, nifH1_2, CUN87786.1, nifD_2, calB, CUN87923.1, ygfU, putP, CUO18479.1
Oxidoreductase activity, acting on iron-sulfur proteins as donors, and ATPase complex: hypE_1, nifH1_1, nifD_1, CUN87475.1, hypF, CUN87578.1, hypD, hypE_2, nifH1_2, CUN87786.1, nifD_2
Oxidoreductase activity, acting on iron-sulfur proteins as donors: nifH1_1, nifD_1, CUN87475.1, nifH1_2, CUN87786.1, nifD_2
ATPase complex, and Protein maturation: hypE_1, hypF, CUN87578.1, hypD, hypE_2
Mixed, incl. Ammonium Transporter Family, and Helix-turn-helix domain: CUN44220.1, CUN44268.1, coaA, CUN44353.1, CUN44391.1, CUN44436.1, glnB, amt_1, amt_2, CUN61302.1, CUN73435.1
Mixed, incl. Pantothenate kinase activity, and Mannitol transmembrane transport: CUN44220.1, CUN44268.1, coaA, CUN44353.1, CUN44391.1, CUN44436.1
Ammonium Transporter Family, and Helix-turn-helix domain: glnB, amt_1, amt_2, CUN61302.1, CUN73435.1
Mixed, incl. Detoxification, and Flavodoxin: CUN40002.1, CUN40034.1, mepA_1, CUN40109.1, hcp_1, rbr1, dfx, CUN42976.1, CUN43021.1, CUN43054.1, fprA1, CUO40779.1
Rubredoxin-like domain, and Flavodoxin: rbr1, dfx, CUN42976.1, fprA1, CUO40779.1
Mixed, incl. Hydroxylamine reductase activity, and Cyclic nucleotide-monophosphate binding domain: CUN40002.1, CUN40034.1, mepA_1, CUN40109.1, hcp_1
Mixed, incl. tRNA 3-end processing, and Coenzyme A biosynthesis: CUO40286.1, CUO40322.1, CUO40369.1, CUO40449.1, CUO40488.1, CUO40521.1, coaE
Mixed, incl. Phosphotransferase system, and Import into cell: ptsH_1, glcK_1, fbaA_2, gatY_2, fruA_1, manP_1, fruA_2, mtlF, degA_1, fruB, sacC, degA_2, treB, gmuC, CUN63776.1, gmuD, ptsH_2, ptsI, licT_2, bglF_1, bglC, manP_2, bglH, sacX, licT_3, bglF_2, ptsG_1, nagA, licT_4, yvyI, ptsG_2, mtlD_1, mtlA_1, glpR, ptsH_3, whiA, yvcJ, glcK_2, hprK, mtlD_2, mtlA_3, licR_7, fruA_3, nagB, murR_2, nanE, lacC_2, lacR
Mixed, incl. Fructose and mannose metabolism, and Bacterial regulatory proteins, lacI family: ptsH_1, fbaA_2, gatY_2, fruA_1, manP_1, fruA_2, mtlF, degA_1, fruB, sacC, degA_2, ptsH_2, ptsI, manP_2, mtlD_1, mtlA_1, glpR, ptsH_3, whiA, yvcJ, hprK, mtlD_2, mtlA_3, licR_7, fruA_3, lacC_2, lacR
Fructose and mannose metabolism, and DeoR C terminal sensor domain: fbaA_2, gatY_2, fruA_1, manP_1, fruA_2, mtlF, fruB, sacC, manP_2, mtlD_1, mtlA_1, glpR, mtlD_2, mtlA_3, licR_7, fruA_3, lacC_2, lacR
Fructose and mannose metabolism, and DeoR C terminal sensor domain: fbaA_2, gatY_2, fruA_1, manP_1, fruA_2, sacC, manP_2, glpR, fruA_3, lacC_2, lacR
CF(1): atpC_1, atpD_1, atpA_1, atpH_1, atpF_1, atpG_2
Hexose transmembrane transport, and Fructose-bisphosphate aldolase, class-II: fbaA_2, gatY_2, fruA_1, manP_1, fruA_2, manP_2
Hexitol metabolic process, and PTS EIIA type-2 domain: mtlF, fruB, mtlD_1, mtlA_1, mtlD_2, mtlA_3, licR_7
Mixed, incl. Phosphocarrier protein HPr-like, and PEP-utilising enzyme, C-terminal: ptsH_2, ptsI, ptsH_3, whiA, yvcJ, hprK
Mixed, incl. Phosphoenolpyruvate-dependent sugar phosphotransferase system, EIIA 1, and ROK family: glcK_1, treB, gmuC, CUN63776.1, gmuD, licT_2, bglF_1, bglC, bglH, sacX, licT_3, bglF_2, ptsG_1, nagA, licT_4, yvyI, ptsG_2, glcK_2, nagB, murR_2, nanE
Phosphoenolpyruvate-dependent sugar phosphotransferase system, EIIA 1, and ROK family: glcK_1, treB, CUN63776.1, gmuD, licT_2, bglF_1, bglH, sacX, licT_3, bglF_2, ptsG_1, licT_4, yvyI, ptsG_2, glcK_2
Glucose permease domain IIB, and ROK family: treB, CUN63776.1, bglF_1, sacX, licT_3, bglF_2, ptsG_1, licT_4, ptsG_2, glcK_2
Glucose permease domain IIB: treB, CUN63776.1, bglF_1, sacX, ptsG_2
Mixed, incl. Phosphoenolpyruvate-dependent sugar phosphotransferase system, EIIA 2, and PTS system sugar-specific permease component: licR_1, gatC_1, gatB_1, hrsA, gatC_2, gatB_2, CUN42336.1, licR_2, licR_3, CUO16701.1, CUO16735.1, yeaD, kbaY_2, lacC_1, CUO16908.1, hxlB_2, gutB_3, rpe_2, gutB_4, gatB_4, mtlA_2, gatC_4, licR_5, cmpR_1, fucA_2, gutB_5
Phosphoenolpyruvate-dependent sugar phosphotransferase system, EIIA 2, and PTS system sugar-specific permease component: licR_1, gatC_1, gatB_1, hrsA, gatC_2, gatB_2, CUN42336.1, licR_2, licR_3, gatB_4, mtlA_2, gatC_4
